Flagellar assembly - Microbacterium wangchenii
KEGG pathway mwa02040
Organism: Microbacterium wangchenii (Prokaryotes > Bacteria > Actinomycetota > Microbacterium)
Genes are placed on KEGG's reference pathway by orthology. The organism may not use every step.
Class: Cellular Processes > Cell motility

Genes:
  E4K62_14150: amino acid ABC transporter substrate-binding protein [K02424]
  E4K62_09045: RNA polymerase sigma factor [K03086]
